Organism: Digitaria exilis
Source: MapMan bin assignment (PLAZA 5.0)

Genes assigned to this bin (4):
Dexi3A01G0025130, Dexi3B01G0025760, Dexi2B01G0034190, Dexi2A01G0035450

MapMan bin: Cell wall organisation > cellulose > cellulose synthase complex (CSC) > CSC assembly > regulatory protein (STELLO)
Identifier: 21.1.1.2.1
Parent bin: Cell wall organisation > cellulose > cellulose synthase complex (CSC) > CSC assembly
